L-leucine biosynthesis in Azospirillum cavernae

Class: Amino-acid biosynthesis. Proteins placed by automatic annotation (unreviewed entries).

Sub-pathway: L-leucine from 3-methyl-2-oxobutanoate
Step 1 of 4: 2-isopropylmalate synthase (EC 2.3.3.13). Genes: leuA (D3877_06595, A0A418W2R1)
  3-methyl-2-oxobutanoate + acetyl-CoA + H2O = (2S)-2-isopropylmalate + CoA + H(+) [RHEA:21524]
Step 2 of 4: 3-isopropylmalate dehydratase (EC 4.2.1.33). Genes: leuC (D3877_17870, A0A418VXR4), leuD (D3877_07440, A0A418W2X9)
  (2R,3S)-3-isopropylmalate = (2S)-2-isopropylmalate [RHEA:32287]
Step 3 of 4: 3-isopropylmalate dehydrogenase (EC 1.1.1.85). Genes: leuB (D3877_07445, A0A418W2Y1)
  (2R,3S)-3-isopropylmalate + NAD(+) = 4-methyl-2-oxopentanoate + CO2 + NADH [RHEA:32271]
Step 4 of 4: branched-chain-amino-acid transaminase (EC 2.6.1.42). Genes: ilvE (D3877_11070, A0A418W4P6)
  L-leucine + 2-oxoglutarate = 4-methyl-2-oxopentanoate + L-glutamate [RHEA:18321]
  L-isoleucine + 2-oxoglutarate = (S)-3-methyl-2-oxopentanoate + L-glutamate [RHEA:24801]
  L-valine + 2-oxoglutarate = 3-methyl-2-oxobutanoate + L-glutamate [RHEA:24813]
